AMP biosynthesis via de novo pathway in Enterovibrio nigricans DSM 22720

Class: Purine metabolism. Proteins placed by automatic annotation (unreviewed entries).

Sub-pathway: AMP from IMP
Step 1 of 2: adenylosuccinate synthase (EC 6.3.4.4). Genes: purA (SAMN02745132_02451, A0A1T4USZ7)
  IMP + L-aspartate + GTP = N(6)-(1,2-dicarboxyethyl)-AMP + GDP + phosphate + 2 H(+) [RHEA:15753]
Step 2 of 2: adenylosuccinate lyase (EC 4.3.2.2). Genes: SAMN02745132_00847 (A0A1T4U605)
  (2S)-2-[5-amino-1-(5-phospho-beta-D-ribosyl)imidazole-4-carboxamido]succinate = 5-amino-1-(5-phospho-beta-D-ribosyl)imidazole-4-carboxamide + fumarate [RHEA:23920]
  N(6)-(1,2-dicarboxyethyl)-AMP = fumarate + AMP [RHEA:16853]
